One subsystem of EMBL GEMs Methylosarcina lacus LW14, a genome-scale metabolic model of Methylosarcina lacus LW14: 22 reactions and 21 genes.
The model file names no subsystems; reactions are grouped by the subsystem or pathway that their identifiers have in BiGG, VMH, KEGG or MetaCyc, so a group may be only a fragment of its pathway.

- L-Aspartate + GTP + IMP -> N6-(1,2-Dicarboxyethyl)-AMP + GDP + 2 H+ + Phosphate in the cytosol. Adenylosuccinate synthase (EC 6.3.4.4), encoded by WP_024298188.1.
- N6-(1,2-Dicarboxyethyl)-AMP <-> AMP + Fumarate in the cytosol. Adenylsuccinate lyase (EC 4.3.2.2), encoded by WP_024298914.1 or WP_024299886.1.
- (S)-2-[5-Amino-1-(5-phospho-D-ribosyl)imidazole-4-carboxamido]succinate <-> 5-Amino-1-(5-Phospho-D-ribosyl)imidazole-4-carboxamide + Fumarate in the cytosol. Adenylosuccinate lyase (EC 4.3.2.2), encoded by WP_024298914.1 or WP_024299886.1.
- 10-Formyltetrahydrofolate + 5-Amino-1-(5-Phospho-D-ribosyl)imidazole-4-carboxamide <-> 5-Formamido-1-(5-phospho-D-ribosyl)imidazole-4-carboxamide + 5,6,7,8-Tetrahydrofolate in the cytosol. Phosphoribosylaminoimidazolecarboxamide formyltransferase (EC 2.1.2.3), encoded by WP_024299129.1.
- H2O + IMP <-> 5-Formamido-1-(5-phospho-D-ribosyl)imidazole-4-carboxamide in the cytosol. IMP cyclohydrolase (EC 3.5.4.10), encoded by WP_024299129.1.
- L-Aspartate + Carbamoyl phosphate -> N-Carbamoyl-L-aspartate + H+ + Phosphate in the cytosol. Aspartate carbamoyltransferase (EC 2.1.3.2), encoded by WP_024296848.1.
- (S)-Dihydroorotate + H2O <-> N-Carbamoyl-L-aspartate + H+ in the cytosol. Dihydroorotase (EC 3.5.2.3), encoded by WP_024296849.1 or WP_024298911.1.
- ATP + L-Glutamine + H2O + UTP -> ADP + CTP + L-Glutamate + 2 H+ + Phosphate in the cytosol. CTP synthase (glutamine) (EC 6.3.4.2), encoded by WP_024297970.1.
- (S)-Dihydroorotate + Ubiquinone-8 -> Orotate + Ubiquinol-8 in the cytosol. Dihydoorotic acid dehydrogenase (quinone8), encoded by WP_024297954.1.
- Orotidine 5'-phosphate + Diphosphate <-> Orotate + 5-Phospho-alpha-D-ribose 1-diphosphate in the cytosol. Orotate phosphoribosyltransferase (EC 2.4.2.10), encoded by WP_024299013.1.
- L-Glutamine + H2O + 5-Phospho-alpha-D-ribose 1-diphosphate -> L-Glutamate + Diphosphate + 5-Phospho-beta-D-ribosylamine in the cytosol. Glutamine phosphoribosyldiphosphate amidotransferase (EC 2.4.2.14), encoded by WP_024298373.1.
- ATP + Glycine + 5-Phospho-beta-D-ribosylamine <-> ADP + N1-(5-Phospho-D-ribosyl)glycinamide + H+ + Phosphate in the cytosol. Phosphoribosylglycinamide synthase (EC 6.3.4.13), encoded by WP_024299128.1.
- ATP + Formate + N1-(5-Phospho-D-ribosyl)glycinamide -> ADP + N2-Formyl-N1-(5-phospho-D-ribosyl)glycinamide + H+ + Phosphate in the cytosol. GAR transformylase-T (EC 2.1.2.-), encoded by WP_024299934.1.
- ATP + N2-Formyl-N1-(5-phospho-D-ribosyl)glycinamide + L-Glutamine + H2O -> ADP + 2-(Formamido)-N1-(5-phospho-D-ribosyl)acetamidine + L-Glutamate + H+ + Phosphate in the cytosol. Phosphoribosylformylglycinamidine synthase (EC 6.3.5.3), encoded by WP_024297516.1.
- ATP + 2-(Formamido)-N1-(5-phospho-D-ribosyl)acetamidine -> ADP + 5-amino-1-(5-phospho-D-ribosyl)imidazole + 2 H+ + Phosphate in the cytosol. Phosphoribosylaminoimidazole synthase (EC 6.3.3.1), encoded by WP_024299540.1.
- (S)-Dihydroorotate + Menaquinone 8 -> Menaquinol 8 + Orotate in the cytosol. Dihydroorotic acid (menaquinone-8), encoded by WP_024297954.1.
- (S)-Dihydroorotate + O2 -> Hydrogen peroxide + Orotate in the cytosol. Dihydoorotic acid dehydrogenase  irreversible (EC 1.3.99.11), encoded by WP_024297954.1.
- H2O + IMP + NAD+ -> H+ + NADH + Xanthosine 5'-phosphate in the cytosol. IMP dehydrogenase (EC 1.1.1.205), encoded by WP_024297308.1 or WP_024298605.1 or WP_024299632.1.
- ATP + L-Glutamine + H2O + Xanthosine 5'-phosphate -> AMP + L-Glutamate + GMP + 2 H+ + Diphosphate in the cytosol. GMP synthase (EC 6.3.5.2), encoded by WP_024298604.1.
- DATP + GMP <-> DADP + GDP in the cytosol. Guanylate kinase  GMPdATP (EC 2.7.4.8), no gene assigned.
- H+ + Orotidine 5'-phosphate -> CO2 + UMP in the cytosol. Orotidine-5'-phosphate decarboxylase (EC 4.1.1.23), encoded by WP_024297265.1.
- 5-amino-1-(5-phospho-D-ribosyl)imidazole-4-carboxylate + L-Aspartate + ATP -> (S)-2-[5-Amino-1-(5-phospho-D-ribosyl)imidazole-4-carboxamido]succinate + ADP + H+ + Phosphate in the cytosol. Phosphoribosylaminoimidazolesuccinocarboxamide synthase (EC 6.3.2.6), encoded by WP_024300114.1.

Subsystem: Purine and Pyrimidine Biosynthesis